A KEGG organism pathway
Organism: Oceanispirochaeta crateris (Prokaryotes > Bacteria > Spirochaetota > Oceanispirochaeta)
The steps and any description are KEGG's general ones. This genome's genes are matched to them by orthology.

## Reactions
Benzoyl phosphate => Benzoate. Benzoyl phosphate + H2O <=> Benzoate + Orthophosphate (R01421, EC 3.6.1.7). Catalysed by acylphosphatase: EXM22_10800.

This pathway is Aminobenzoate degradation - Oceanispirochaeta crateris.
KEGG pathway ock00627
Class: Metabolism > Xenobiotics biodegradation and metabolism
